Protein glycosylation in Coptis chinensis

Class: Protein modification. Proteins placed by automatic annotation (unreviewed entries).

Member: alpha-1,3-mannosyl-glycoprotein 2-beta-N-acetylglucosaminyltransferase (EC 2.4.1.101). Genes: IFM89_037444 (A0A835HRR7), IFM89_029109 (A0A835LFF4)
  N(4)-(alpha-D-Man-(1->3)-[alpha-D-Man-(1->3)-[alpha-D-Man-(1->6)]-alpha-D-Man-(1->6)]-beta-D-Man-(1->4)-beta-D-GlcNAc-(1->4)-beta-D-GlcNAc)-L-asparaginyl-[protein] (N-glucan mannose isomer 5A1,2) + UDP-N-acetyl-alpha-D-glucosamine = N(4)-{beta-D-GlcNAc-(1->2)-alpha-D-Man-(1->3)-[alpha-D-Man-(1->3)-[alpha-D-Man-(1->6)]-alpha-D-Man-(1->6)]-beta-D-Man-(1->4)-beta-D-GlcNAc-(1->4)-beta-D-GlcNAc}-L-asparaginyl-[protein] + UDP + H(+) [RHEA:11456]
Member: alpha-1,6-mannosyl-glycoprotein 2-beta-N-acetylglucosaminyltransferase (EC 2.4.1.143). Genes: IFM89_025432 (A0A835LWI9)
  an N(4)-{beta-D-GlcNAc-(1->2)-alpha-D-Man-(1->3)-[alpha-D-Man-(1->6)]-beta-D-Man-(1->4)-beta-D-GlcNAc-(1->4)-beta-D-GlcNAc}-L-asparaginyl-[protein] + UDP-N-acetyl-alpha-D-glucosamine = N(4)-{beta-D-GlcNAc-(1->2)-alpha-D-Man-(1->3)-[beta-D-GlcNAc-(1->2)-alpha-D-Man-(1->6)]-beta-D-Man-(1->4)-beta-D-GlcNAc-(1->4)-beta-D-GlcNAc}-L-asparaginyl-[protein] + UDP + H(+) [RHEA:12941]
Member: UDP-N-acetylglucosamine--dolichyl-phosphate N-acetylglucosaminephosphotransferase (EC 2.7.8.15). Genes: IFM89_013426 (A0A835GX93), IFM89_013432 (A0A835LBR4)
  a di-trans,poly-cis-dolichyl phosphate + UDP-N-acetyl-alpha-D-glucosamine = an N-acetyl-alpha-D-glucosaminyl-diphospho-di-trans,poly-cis-dolichol + UMP [RHEA:13289]
Member: dolichyl-phosphate beta-D-mannosyltransferase (EC 2.4.1.83). Genes: IFM89_009372 (A0A835LPV7)
  a di-trans,poly-cis-dolichyl phosphate + GDP-alpha-D-mannose = a di-trans,poly-cis-dolichyl beta-D-mannosyl phosphate + GDP [RHEA:21184]
Member: dolichyl-diphosphooligosaccharide--protein glycotransferase (EC 2.4.99.18). Genes: IFM89_026995 (A0A835I6M9), IFM89_026730 (A0A835IFY0), IFM89_007740 (A0A835IWP4)
  a di-trans,poly-cis-dolichyl diphosphooligosaccharide + L-asparaginyl-[protein] = N(4)-(oligosaccharide-(1->4)-N-acetyl-beta-D-glucosaminyl-(1->4)-N-acetyl-beta-D-glucosaminyl)-L-asparaginyl-[protein] + a di-trans,poly-cis-dolichyl diphosphate + H(+) [RHEA:22980]
Member: GDP-Man:Man1GlcNAc2-PP-dolichol alpha-1,3-mannosyltransferase (EC 2.4.1.132); GDP-Man:Man2GlcNAc2-PP-dolichol alpha-1,6-mannosyltransferase (EC 2.4.1.257). Genes: IFM89_037025 (A0A835HS01), IFM89_004701 (A0A835LDF2)
  a beta-D-Man-(1->4)-beta-D-GlcNAc-(1->4)-alpha-D-GlcNAc-diphospho-di-trans,poly-cis-dolichol + GDP-alpha-D-mannose = an alpha-D-Man-(1->3)-beta-D-Man-(1->4)-beta-D-GlcNAc-(1->4)-alpha-D-GlcNAc-diphospho-di-trans,poly-cis-dolichol + GDP + H(+) [RHEA:29515]
  an alpha-D-Man-(1->3)-beta-D-Man-(1->4)-beta-D-GlcNAc-(1->4)-alpha-D-GlcNAc-diphospho-di-trans,poly-cis-dolichol + GDP-alpha-D-mannose = an alpha-D-Man-(1->3)-[alpha-D-Man-(1->6)]-beta-D-Man-(1->4)-beta-D-GlcNAc-(1->4)-alpha-D-GlcNAc-diphospho-di-trans,poly-cis-dolichol + GDP + H(+) [RHEA:29519]
Member: ditrans,polycis-polyprenyl diphosphate synthase [(2E,6E)-farnesyl diphosphate specific] (EC 2.5.1.87). Genes: IFM89_015055 (A0A835H3X8), IFM89_015052 (A0A835LM97)
  n isopentenyl diphosphate + (2E,6E)-farnesyl diphosphate = a di-trans,poly-cis-polyprenyl diphosphate + n diphosphate [RHEA:53008]
Other members. Genes: IFM89_039950 (A0A835GTN4), IFM89_005498 (A0A835GVV5), IFM89_019455 (A0A835GXB0), IFM89_022183 (A0A835GXE1), IFM89_016784 (A0A835GXT0), IFM89_005560 (A0A835H6X4), IFM89_012763 (A0A835HCM7), IFM89_022559 (A0A835HDL6), IFM89_022560 (A0A835HGK4), IFM89_027862 (A0A835HHF6), IFM89_001366 (A0A835HHN9), IFM89_028301 (A0A835HHV5), IFM89_036999 (A0A835HJD9), IFM89_028060 (A0A835HKH2), IFM89_025181 (A0A835HNL5), IFM89_025858 (A0A835HUY0), IFM89_018649 (A0A835HW36), IFM89_018651 (A0A835HW59), IFM89_009828 (A0A835I1Q0), IFM89_034101 (A0A835I2X5), IFM89_013362 (A0A835I333), IFM89_018667 (A0A835I4F3), IFM89_039453 (A0A835I6E2), IFM89_038839 (A0A835I813), IFM89_004793 (A0A835I9B7), IFM89_012426 (A0A835IC85), IFM89_012435 (A0A835ICK6), IFM89_012436 (A0A835IDQ2), IFM89_027943 (A0A835IF45), IFM89_033281 (A0A835IFR0), IFM89_038507 (A0A835IGX9), IFM89_002421 (A0A835IJ47), IFM89_002909 (A0A835IKL2), IFM89_010991 (A0A835IM45), IFM89_013986 (A0A835IMI0), IFM89_030269 (A0A835IT69), IFM89_030304 (A0A835IU04), IFM89_025375 (A0A835IU46), IFM89_002996 (A0A835IVG7), IFM89_022835 (A0A835J1J4), IFM89_034696 (A0A835LGI4), IFM89_039596 (A0A835LH50), IFM89_037039 (A0A835LHM6), IFM89_007592 (A0A835LI26), IFM89_020413 (A0A835LJ91), IFM89_038091 (A0A835LJY1), IFM89_001545 (A0A835LL83), IFM89_025616 (A0A835LNK1), IFM89_019240 (A0A835LQQ5), IFM89_009389 (A0A835LR65), IFM89_023976 (A0A835LR88), IFM89_013818 (A0A835LVE7), IFM89_019679 (A0A835LVX2), IFM89_014471 (A0A835LY45), IFM89_012431 (A0A835LZC4), IFM89_029999 (A0A835M1U4), IFM89_013993 (A0A835M5R7), IFM89_000547 (A0A835M8Y5), IFM89_026501 (A0A835M9P0), IFM89_014360 (A0A835MEF6), IFM89_031945 (A0A835MG56), IFM89_031311 (A0A835MGE0)
